Organism: Denitrovibrio acetiphilus DSM 12809. Proteins placed by automatic annotation (unreviewed entries).

Sub-pathway: UDP-alpha-D-glucuronate from UDP-alpha-D-glucose
Step 1 of 1: UDP-glucose 6-dehydrogenase (EC 1.1.1.22). Genes: Dacet_2439 (D4H3U8)
  UDP-alpha-D-glucose + 2 NAD(+) + H2O = UDP-alpha-D-glucuronate + 2 NADH + 3 H(+) [RHEA:23596]

Pathway: UDP-alpha-D-glucuronate biosynthesis (nucleotide-sugar biosynthesis) in Denitrovibrio acetiphilus DSM 12809.
